mercaptolactate-cysteine disulfiduria pathway
Chlorocebus sabaeus, Rat Genome Database Pathway Ontology annotations

An autosomal condition resulting from alterations in cysteine metabolism due to defects in the enzyme mercaptopyruvate sulfurtransferase.

Identifier: PW:0002568
Synonyms: mixed disulfiduria pathway
Parent terms: is a inborn error of amino acid metabolism pathway
Evidence codes: ISO sequence orthology

Genes annotated directly: ISO from SMPDB (9):
- CTH (cystathionine gamma-lyase)
- CDO1 (cysteine dioxygenase type 1)
- GCLC (glutamate-cysteine ligase catalytic subunit)
- LDHAL6A (lactate dehydrogenase A like 6A)
- MPST (mercaptopyruvate sulfurtransferase)
- CARS1 (cysteinyl-tRNA synthetase 1)
- GCLM (glutamate-cysteine ligase modifier subunit)
- CTNS (cystinosin, lysosomal cystine transporter)
- GOT1 (glutamic-oxaloacetic transaminase 1)
